Tyrosine, Tryptophan, and Phenylalanine Metabolism in Caloramator quimbayensis USBA 833
Subsystem of EMBL GEMs Caloramator quimbayensis USBA 833, a genome-scale metabolic model of Caloramator quimbayensis USBA 833. It holds 15 reactions and 21 genes.
The model file names no subsystems; reactions are grouped by the subsystem or pathway that their identifiers have in BiGG, VMH, KEGG or MetaCyc, so a group may be only a fragment of its pathway.

1. 3-deoxy-D-arabino-heptulosonate 7-phosphate synthetase (DDPA), EC 2.5.1.54
   D-Erythrose 4-phosphate + H2O + Phosphoenolpyruvate → 2-Dehydro-3-deoxy-D-arabino-heptonate 7-phosphate + Phosphate  (cytosol)
   Genes: WP_078695934.1

2. 3-dehydroquinate synthase (DHQS), EC 4.2.3.4
   2-Dehydro-3-deoxy-D-arabino-heptonate 7-phosphate → 3-Dehydroquinate + Phosphate  (cytosol)
   Genes: WP_078695933.1

3. 3-dehydroquinate dehydratase, irreversible (DHQTi), EC 4.2.1.10
   3-Dehydroquinate → 3-Dehydroshikimate + H2O  (cytosol)
   Genes: WP_078697124.1

4. Shikimate dehydrogenase (SHK3Dr), EC 1.1.1.282
   3-Dehydroshikimate + H+ + NADPH ⇌ NADP+ + Shikimate  (cytosol)
   Genes: WP_078695745.1

5. Shikimate kinase (SHKK), EC 2.7.1.71
   ATP + Shikimate → ADP + H+ + Shikimate 5-phosphate  (cytosol)
   Genes: WP_078695758.1

6. 3-phosphoshikimate 1-carboxyvinyltransferase (PSCVT), EC 2.5.1.19
   Phosphoenolpyruvate + Shikimate 5-phosphate ⇌ 5-O-(1-Carboxyvinyl)-3-phosphoshikimate + Phosphate  (cytosol)
   Genes: WP_078695935.1

7. Chorismate synthase (CHORS), EC 4.2.3.5
   5-O-(1-Carboxyvinyl)-3-phosphoshikimate → Chorismate + Phosphate  (cytosol)
   Genes: WP_078697770.1

8. Chorismate mutase (CHORM), EC 5.4.99.5
   Chorismate → Prephenate  (cytosol)
   Genes: WP_078695301.1 or WP_078695873.1 or WP_078695934.1

9. Prephenate dehydrogenase (PPND), EC 1.3.1.12
   NAD+ + Prephenate → 3-(4-Hydroxyphenyl)pyruvate + CO2 + NADH  (cytosol)
   Genes: WP_078695935.1

10. Tyrosine transaminase (TYRTA), EC 2.6.1.1, 2.6.1.5, 2.6.1.57
   2-Oxoglutarate + L-Tyrosine ⇌ 3-(4-Hydroxyphenyl)pyruvate + L-Glutamate  (cytosol)
   Genes: WP_078695549.1 or WP_078696080.1 or WP_078696098.1 or WP_078696266.1 or WP_078696810.1 or WP_078697562.1

11. Phenylalanine transaminase (PHETA1), EC 2.6.1.9
   2-Oxoglutarate + L-Phenylalanine ⇌ L-Glutamate + Phenylpyruvate  (cytosol)
   Genes: WP_078695549.1 or WP_078696080.1 or WP_078696098.1 or WP_078696253.1 or WP_078696266.1 or WP_078696810.1 or WP_078697121.1 or WP_078697562.1

12. Indolepyruvate ferredoxin oxidoreductase (phenylpyvurate) (IOR2b)
   CoA + Phenylpyruvate + Ferredoxin (oxidized form 4:2) ⇌ CO2 + H+ + Phenylacetyl-CoA + Ferredoxin (reduced form 4:2)  (cytosol)
   Genes: WP_078696467.1 and WP_078696468.1

13. Prephenate dehydratase (PPNDH), EC 4.2.1.91
   H+ + Prephenate → CO2 + H2O + Phenylpyruvate  (cytosol)

14. Tryptophanase (L-tryptophan) (TRPAS2), EC 4.1.99.1
   H2O + L-Tryptophan ⇌ Indole + Ammonium + Pyruvate  (cytosol)
   Genes: WP_078695421.1

15. Tryptophan synthase (indole) (TRPS2), EC 4.2.1.20
   Indole + L-Serine → H2O + L-Tryptophan  (cytosol)
   Genes: WP_078697823.1